NCAM signaling for neurite out-growth

Organism: Dictyostelium discoideum
Source: Reactome R-DDI-375165

Inferred computationally, by protein orthology, from the curated human pathway; names of forms and residue numbers follow that pathway's proteins.

Part of: Axon guidance

PMID: 17975827, 15662836, 18760361, 15153429, 12700044, 12587671

Steps:

1. ERK1/2 phosphorylates MSK1
4 ATP + RPS6KA5 (DDB_G0277449) -> 4 ADP + p-S212,S360,S376,T581-RPS6KA5 (DDB_G0277449)
Location: nucleoplasm
Catalysed by: p-T,Y MAPK dimers, protein serine/threonine kinase activity (EC 2.7.11.-)
Where:
  p-S212,S360,S376,T581-RPS6KA5 (DDB_G0277449): with O-phospho-L-serine at 376, O-phospho-L-threonine at 581, O-phospho-L-serine at 360, O-phospho-L-serine at 212
  p-T,Y MAPK dimers = any of p-T202, Y204 MAPK3 dimer, p-Y185,Y187 MAPK1 dimer
  p-T202, Y204 MAPK3 dimer = complex of 2 p-T202,Y204-MAPK3 (glkA)
  p-T202,Y204-MAPK3 (glkA): with O-phospho-L-threonine at 202, O4'-phospho-L-tyrosine at 204
  p-Y185,Y187 MAPK1 dimer = complex of 2 p-T185,Y187-MAPK1 (glkA)
  p-T185,Y187-MAPK1 (glkA): with O-phospho-L-threonine at 185, O4'-phospho-L-tyrosine at 187
PMID: 9687510
Follows, from another pathway: p-T,Y MAPK dimers translocate to nucleus (in Frs2-mediated activation); Phosphorylated MAPKs translocate into the nucleus (in RAF/MAP kinase cascade)

Participating genes (2): DDB_G0277449, glkA